Organism: Ruminococcus callidus ATCC 27760. Proteins placed by automatic annotation (unreviewed entries).

Member: glycine hydroxymethyltransferase (EC 2.1.2.1). Genes: glyA (RUMCAL_00122, U2M6W8)
  (6R)-5,10-methylene-5,6,7,8-tetrahydrofolate + glycine + H2O = (6S)-5,6,7,8-tetrahydrofolate + L-serine [RHEA:15481]
Member: methylenetetrahydrofolate reductase (NADH) (EC 1.5.1.54); methylenetetrahydrofolate reductase [NAD(P)H] (EC 1.5.1.20). Genes: RUMCAL_02159 (U2K5L5)
  (6S)-5-methyl-5,6,7,8-tetrahydrofolate + NAD(+) = (6R)-5,10-methylene-5,6,7,8-tetrahydrofolate + NADH + H(+) [RHEA:19821]
Member: formate--tetrahydrofolate ligase (EC 6.3.4.3). Genes: fhs (RUMCAL_00673, U2KXD4)
  (6S)-5,6,7,8-tetrahydrofolate + formate + ATP = (6R)-10-formyltetrahydrofolate + ADP + phosphate [RHEA:20221]
Member: methylenetetrahydrofolate dehydrogenase (NADP(+)) (EC 1.5.1.5); methenyltetrahydrofolate cyclohydrolase (EC 3.5.4.9). Genes: folD (RUMCAL_01488, U2M325)
  (6R)-5,10-methylene-5,6,7,8-tetrahydrofolate + NADP(+) = (6R)-5,10-methenyltetrahydrofolate + NADPH [RHEA:22812]
  (6R)-5,10-methenyltetrahydrofolate + H2O = (6R)-10-formyltetrahydrofolate + H(+) [RHEA:23700]

Pathway: tetrahydrofolate interconversion (one-carbon metabolism) in Ruminococcus callidus ATCC 27760.
